Organism: Brassica oleracea
Source: MapMan bin assignment (PLAZA 5.0)

Genes assigned to this bin (5):
BolC2t11539H, BolC2t11707H, BolC5t31057H, BolC6t39458H, BolC7t44433H

MapMan bin: Protein modification > phosphorylation > TKL protein kinase superfamily > LRR-X protein kinase families > protein kinase (LRR-Xa)
Identifier: 18.4.1.10.1
Parent bin: Protein modification > phosphorylation > TKL protein kinase superfamily > LRR-X protein kinase families
